MapMan bin: Multi-process regulation > Programmed Cell Death (PCD) system > vacuole-mediated cell death > metacaspase-like regulator (MCP1)
Species: Quercus lobata
Database: MapMan bin assignment (PLAZA 5.0)
Identifier: 27.2.4.2
Parent bin: Multi-process regulation > Programmed Cell Death (PCD) system > vacuole-mediated cell death

Genes assigned to this bin (7):
LOC115987252 LOC115987376 QL11p021378 LOC115960704 QL04p026565 LOC115983674 LOC115967863
